Pathway: Mismatch repair - Deinococcus actinosclerus
KEGG pathway dab03430
Organism: Deinococcus actinosclerus (Prokaryotes > Bacteria > Deinococcota > Deinococcus)
Derived from the reference map by orthology, which does not show that the pathway is active here.
Class: Genetic Information Processing > Replication and repair

DNA mismatch repair (MMR) is a highly conserved biological pathway that plays a key role in maintaining genomic stability. MMR corrects DNA mismatches generated during DNA replication, thereby preventing mutations from becoming permanent in dividing cells. MMR also suppresses homologous recombination and was recently shown to play a role in DNA damage signaling. Defects in MMR are associated with genome-wide instability, predisposition to certain types of cancer including HNPCC, resistance to certain chemotherapeutic agents, and abnormalities in meiosis and sterility in mammalian systems. The Escherichia coli MMR pathway has been extensively studied and is well characterized. In E. coli, the mismatch-activated MutS-MutL-ATP complex licenses MutH to incise the nearest unmethylated GATC sequence. UvrD and an exonuclease generate a gap. This gap is filled by pol III and DNA ligase. The GATC sites are then methylated by Dam. Several human MMR proteins have been identified based on their homology to E. coli MMR proteins. These include human homologs of MutS and MutL. Although E. coli MutS and MutL proteins are homodimers, human MutS and MutL homologs are heterodimers. The role of hemimethylated dGATC sites as a signal for strand discrimination is not conserved from E. coli to human. Human MMR is presumed to be nick-directed in vivo, and is thought to discriminate daughter and template strands using a strand-specific nick.

## Genes
* AUC44_03620: DNA mismatch repair protein MutS [K03555]
* AUC44_14215: mannonate oxidoreductase [K07456]
* AUC44_03605: DNA mismatch repair protein MutL [K03572]
* AUC44_07255: AAA family ATPase [K03657; EC 5.6.2.4]
* AUC44_15170: exodeoxyribonuclease VII large subunit [K03601; EC 3.1.11.6]
* AUC44_03435: exodeoxyribonuclease VII [K03602; EC 3.1.11.6]
* AUC44_04930: single-stranded-DNA-specific exonuclease RecJ [K07462; EC 3.1.-.-]
* AUC44_00070: single-stranded DNA-binding protein [K03111]
* AUC44_14625: DNA polymerase III subunit alpha [K02337; EC 2.7.7.7]
* AUC44_00010: DNA polymerase III subunit beta [K02338; EC 2.7.7.7]
* AUC44_02510: hypothetical protein [K02343; EC 2.7.7.7]
* AUC44_08090: DNA polymerase III subunit delta [K02340; EC 2.7.7.7]
* AUC44_14585: DNA polymerase III [K02341; EC 2.7.7.7]
* AUC44_10230: DNA polymerase III subunit epsilon [K02342; EC 2.7.7.7]
* AUC44_08685: aromatic ring-opening dioxygenase LigA [K01972; EC 6.5.1.2]
